MapMan bin: Lipid metabolism > fatty acid biosynthesis > mitochondrial fatty acid synthase (mtFAS) system > hydroxyacyl-ACP dehydratase (mtHD)
Species: Schrenkiella parvula
Database: MapMan bin assignment (PLAZA 5.0)
Identifier: 5.1.5.6
Parent bin: Lipid metabolism > fatty acid biosynthesis > mitochondrial fatty acid synthase (mtFAS) system

Genes assigned to this bin (1):
- Sp6g21940
